# Fluorobenzoate degradation - Microvirga ossetica
KEGG pathway moc00364
Organism: Microvirga ossetica (Prokaryotes > Bacteria > Alphaproteobacteria > Microvirga)
Derived from the reference map by orthology, which does not show that the pathway is active here.
Class: Metabolism > Xenobiotics biodegradation and metabolism

## Reactions
2-Bromomaleylacetate => 2-Maleylacetate. 2-Bromomaleylacetate + NADH + H+ <=> 2-Maleylacetate + NAD+ + Bromide (R07781, EC 1.3.1.32). Catalysed by maleylacetate reductase: BB934_02280.
5-Fluoromuconolactone => 2-Maleylacetate. 5-Fluoromuconolactone + H2O <=> 2-Maleylacetate + Hydrofluoric acid (R08120, EC 3.1.1.45). Catalysed by carboxymethylenebutenolidase: BB934_10560, BB934_26655, BB934_11610.
4-Fluoromuconolactone => 2-Maleylacetate. 4-Fluoromuconolactone + H2O <=> 2-Maleylacetate + Hydrofluoric acid (R08121, EC 3.1.1.45). Catalysed by carboxymethylenebutenolidase: BB934_10560, BB934_26655, BB934_11610.
